Organism: Pandoraea iniqua. Proteins placed by automatic annotation (unreviewed entries).

Member: dTDP-4-dehydrorhamnose 3,5-epimerase (EC 5.1.3.13). Genes: PIN31115_04602 (A0A5E4Y0D7)
  dTDP-4-dehydro-6-deoxy-alpha-D-glucose = dTDP-4-dehydro-beta-L-rhamnose [RHEA:16969]
Member: dTDP-4-dehydrorhamnose reductase (EC 1.1.1.133). Genes: PIN31115_05052 (A0A5E4Z5C2)
  dTDP-beta-L-rhamnose + NADP(+) = dTDP-4-dehydro-beta-L-rhamnose + NADPH + H(+) [RHEA:21796]

Pathway: dTDP-L-rhamnose biosynthesis (carbohydrate biosynthesis) in Pandoraea iniqua.
